Gut microbiome atlas model msp_1096: Ubiquinone and other terpenoid-quinone biosynthesis
Organism: unclassified Oscillospiraceae (metagenomic species pangenome msp_1096)
4 reactions.
The model file names no subsystems; reactions are grouped by the subsystem or pathway that their identifiers have in BiGG, VMH, KEGG or MetaCyc, so a group may be only a fragment of its pathway.

- 2-Oxoglutarate + L-Tyrosine ⇌ L-Glutamate + p-hydroxyphenylpyruvate in the cytosol. L-Tyrosine:2-oxoglutarate aminotransferase (EC 2.6.1.1, 2.6.1.1, 2.6.1.9, 2.6.1.5, 2.6.1.57, 2.6.1.9), no gene assigned.
- S-Adenosyl-L-methionine + 2-Octaprenyl-6-methoxy-1,4-benzoquinone → S-Adenosyl-homocysteine + H+ + 2-Octaprenyl-3-methyl-6-methoxy-1,4-benzoquinone in the cytosol. rxn03397 (EC 2.1.1.-), no gene assigned.
- S-Adenosyl-L-methionine + Demethylphylloquinone → S-Adenosyl-homocysteine + H+ + Vitamin K1 in the cytosol. rxn04674 (EC 2.1.1.-), no gene assigned.
- S-Adenosyl-L-methionine + H+ + 2dmmq7 → S-Adenosyl-homocysteine + mql7 in the cytosol. s-adenosylmethione:2-demethylmenaquinol methyltransferase (EC 2.1.1.-), no gene assigned.